Leptin signaling
Bos taurus pathway, WikiPathways WP2034
This pathway was inferred from Homo sapiens pathway WP2034.gpml (WP2034_r137628) with a 94.0% conversion rate.
Classified as: leptin system pathway

Leptin is a peptide hormone mainly synthesised and secreted from adipocytes. It is also expressed in other tissues including placenta, stomach and skeletal muscle. Leptin mediates its effects by binding to its receptor, leptin receptor (LEPR). LEPR belongs to gp130 family of cytokine receptor. LEPR is expressed in many tissues such as brain, adipose tissue, heart, placenta, lung and liver. Alternative splicing of LEPR results in six different isoforms, LEPRa, LEPRb, LEPRc, LEPRd, LEPRe and LEPRf. LEPRb is the longest isoform and possess signaling capacity. The role of other isoforms in leptin signaling is not clear. Leptin plays a major role in the regulation of energy homeostasis and regulate food intake and energy expenditure. Leptin is found to be transported to various regions of the brain across blood brain barrier. Impairment in leptin signaling across the blood brain barrier induces leptin resistance and thus obesity. Leptin is known to regulate reproduction, bone homeostasis and immune signaling. Leptin is also implicated in various physiological processers such as angiogenesis and hematopoiesis. LEPRb forms a homodimer and binds to leptin in 1:1 stoichiometry. This tetrameric receptor/ ligand complex appears to be essential for signaling. Leptin receptor lacks intrinsic kinase activity. It mediates multiple signaling pathways by binding to cytoplasmic kinases such as Janus Kinase 2 (JAK2). Activation of JAK2 by leptin promotes the tyrosine phosphorylation of LEPRb at Tyr-986, Try-1078 and Tyr-1141, thus activating LEPRb. Activation of leptin receptor with leptin activates signaling modules such as JAK/STAT, RAS/RAF/MAPK, IRS1/PI-3K, PLCγ and AMPK/ACC modules. Tyrosine phosphorylation of LEPRb induces binding of STATs to LEPRb. Binding of STATs to the phosphorylated residues of LEPR leads to the JAK2 mediated tyrosine phosphorylation and activation of STATs. Activated STATs translocate to the nucleus and induces expression of genes such as suppressor of cytokine signaling 3 (SOCS3) and TIMP metallopeptidase inhibitor 1 (TIMP1). SOCS3 mediates feedback inhibition of leptin pathway by binding to Tyr-986 residue of LEPR. Cytosolic PTP1B also negatively regulates leptin pathway by dephosphorylating JAK2 and STAT3. Binding of leptin to its receptor results in the phosphorylation of PTPN1. Phosphorylated PTPN11 provides a docking site for GRB2, resulting in the activation of ERK module through RAS-RAF-MEK signaling. Leptin induces the activation of PI-3K by promoting the interaction and formation of SH2B/JAK2/IRS complex. Activation PI-3K mediates the activation of activation of protein kinases such as protein kinase B (AKT1) and downstream signaling cascades such as mammalian target of rapamycin (MTOR), nitric oxide synthase 3 (NOS3) and phosphodiesterase 3A, cGMP-inhibited (PDE3A). Activated AKT also regulates glycogen synthase kinase 3 alpha/beta (GSK3A/B) proteins. IkappaB kinases (IKKs) are activated in response to AKT activation. Activated IKKs induce nuclear translocation of NF-kappaB. Leptin also regulates 5'-AMP-activated protein kinase (AMPK) signaling. AMPK function as energy sensor and is activated in response to rise in AMP to ATP ratio. Activated AMPK regulate fatty acid biosymthesis by regulating the activity the enzyme, fatty acid biosynthesis-acetyl-CoA carboxylase (ACC). PLC gamma is activated in response to leptin signaling. Activated PLC gamma regulate intracellular calcium levels and also protein kinase C activation by hydrolysing phospholipid phosphatidylinositol-4,5-bisphosphate (PIP2) to inositol 1,4,5-triphosphate (IP3) and diacylglycerol (DAG).

Please access this pathway at NetSlim database.
If you use this pathway, please cite the following paper: Nanjappa, V., Raju, R., Muthusamy, B., Sharma, J., Thomas, J. K., Nidhina, P. A. H., Harsha, H. C., Pandey, A., Anilkumar G. and Prasad, T. S. K. (2011). A comprehensive curated reaction map of leptin signaling pathway. Journal of Proteomics and Bioinformatics. 4, 184-189.

Proteins on this pathway have targeted assays available via the CPTAC Assay Portal.

Interactions (the order is not curated; it follows the arrows of the diagram):
1. vesicle is linked to Ligand
2. SOCS3 -| LEPR
3. SOCS3 -| JAK2 {P}
4. LEPR -> KPNA4
5. LEPR -> ERBB2 {P}
6. PTPN1 -> JAK2 {P} (PTPN1 dephosphorylates JAK2 and negatively regulates leptin signaling.)
7. JAK2 {P} -> LEPR (Stimulation of leptin receptor with leptin induces tyrosine phosphorylation of LEPR by JAK2 in 293T cells transfected with leptin receptor.)
8. JAK2 {P} => JAK2 {P}
9. JAK2 {P} -> STAT3 {P}
10. JAK2 {P} -> IRS1 {P}
11. JAK2 {P} -> STAT5B {P}
12. JAK2 {P} -> STAT1 {P}
13. SHC1 {P} -> GRB2
14. GRB2 -> SOS1 (dashed line)
15. SOS1 -> HRAS {GTP} (dashed line)
16. HRAS {GTP} -> RAF1 {P} (dashed line)
17. RAF1 {P} -> MAP2K1 {P} (dashed line)
18. MAP2K1 {P} -> MAPK3 {P}
19. FYN {P} -> IRS1 {P}
20. RHOA -> ROCK1 (dashed line)
21. PTPN11 {P} -> JAK2 {P}
22. PTPN11 {P} -> GRB2
23. IP3 -> Ca2+ signaling (dashed line)
24. Ca2+ signaling -> FOXO1 {P} (dashed line)
25. DAG -> PKC pathway (dashed line)
26. AKT1 {P} -> BAD {P} (dashed line)
27. MTOR {P} -> RPS6KB1 {P} (dashed line)
28. MTOR {P} -> EIF4EBP1 {P} (dashed line)
29. MTOR {P} -> EIF4E {P} (dashed line)
30. RPS6KB1 {P} -> RPS6 {P} (dashed line)
31. EIF4EBP1 {P} drives transcription or translation of IL1RN RNA
32. EIF4EBP1 {P} drives transcription or translation of IL1B RNA
33. CY => NU
34. NU => CY
35. PRKAA2 {P} -> ACACA {P} (dashed line)
36. STAT3 -> KHDRBS1 {P}
37. STAT3 -> ESR1
38. STAT3 -> STAT3 {P} (dashed line)
39. STAT1 -> STAT1 {P} (dashed line)
40. SOCS7 -| STAT1 {P}
41. SH2B1 -> PIK3R1 {P} (Stimulation of leptin receptor with leptin induces the interaction of IRS with PIK3R1 and PIK3R2 in HEK293, SH-SY5Y cells and mouse skeletal muscle.)
42. PIK3R1 {P} -> PIP3 (dashed line)
43. PIP3 -> PIP2 (dashed line)
44. ACACB (UNG) {P} -> Regulation of (dashed line)
45. PTEN {P} -| PIK3R1 {P}
46. ROCK2 -> CFL2 {P} (dashed line)
47. CFL2 {P} -> Actin cytoskeletal (dashed line)
48. STAT3 -> STAT1 {P} (dashed line)
49. PIK3R2 {P} -> AKT1 {P} (dashed line)
50. ESR1 -> ESR1 (dashed line)
51. reorganization -> MAPK14 {P} (dashed line)
52. MAPK1 {P} -> CREB1 {P} (dashed line)
53. MAPK1 {P} -> ELK1 {P} (dashed line)
54. MAPK1 {P} -> RPS6KA1 {P} (dashed line)
55. CREB1 {P} -> CREB1 {P} (dashed line)
56. CREB1 {P} drives transcription or translation of CCND1 RNA
57. RPS6KA1 {P} -| RELA {P}
58. RELA {P} drives transcription or translation of BAX RNA
59. IKBKG {P} -> NFKB1 (dashed line)
60. NFKB1 -> (RELA {P}, REL, NFKB1) (dashed line)
61. (RELA {P}, REL, NFKB1) drives transcription or translation of BCL2L1 RNA
62. cAMP -> AMP (dashed line)
63. ESR1 -> STAT3
64. STAT3 -> SP1
65. STAT3 -> NCOA1
66. STAT3 drives transcription or translation of TIMP1 RNA

Also drawn, without a connecting line: LEP

Genes and proteins (77): LEPR, STAT1, PLCG2, SHC1, JAK2, PLCG1, RAF1, TIMP1, GRB2, NCOA1, LEP, PIK3R2, PIK3R1, STAT3, SH2B1, SP1, KHDRBS1, SOCS7, PTPN11, SOCS3, ERBB2, KPNA4, ESR1, FYN, SRC, FOXO1, MTOR, AKT1, RELA, CISH, SOCS2, IKBKG, CHUK, IKBKB, UNG, MAPK8, EIF4E, EIF4EBP1, STAT5B, GSK3B, PTEN, MAP2K2, MAP2K1, MAPK14, ACACA, GSK3A, BAX, NOS3, PTK2, CFL2, RPS6, CREB1, PRKAA2, BAD, RPS6KA1, IRS1, SOS1, HRAS, MAPK1, MAPK3, PTPN1, PDE3B, NFKB1, REL, BCL2L1, ELK1, RPS6KB1, IL1RN, IL1B, PRKAA1, CCND1, JAK1, RHOA, ROCK1, CDC42, RAC1, ROCK2

Diagram labels: Legend; mRNA; Protein; Enzyme complex; Auto catalysis; Acetylation; Methylation; Demethylation; Palmitoylation; Proteolytic cleavage; Induced catalysis; Induced activation; Small molecule; Molecule; Translocation; Plasma membrane; Cytoplasm; Extracellular; Endosome; Endoplasmic reticulum; Golgi apparatus; Mitochondrion; Nucleus
References:
- Kandasamy K et al. (2010) NetPath: a public resource of curated signal transduction pathways. Genome Biol. PMID 20067622